Protoporphyrin-IX biosynthesis in Orlajensenia leifsoniae

Class: Porphyrin-containing compound metabolism. Proteins placed by automatic annotation (unreviewed entries).

Sub-pathway: 5-aminolevulinate from L-glutamyl-tRNA(Glu)
Step 1 of 2: glutamyl-tRNA reductase (EC 1.2.1.70). Genes: hemA (E4M00_09075, A0A4Y9R3N1)
  (S)-4-amino-5-oxopentanoate + tRNA(Glu) + NADP(+) = L-glutamyl-tRNA(Glu) + NADPH + H(+) [RHEA:12344]
Step 2 of 2: glutamate-1-semialdehyde 2,1-aminomutase (EC 5.4.3.8). Genes: hemL (E4M00_09015, A0A4Y9R1V6)
  (S)-4-amino-5-oxopentanoate = 5-aminolevulinate [RHEA:14265]

Sub-pathway: coproporphyrinogen-III from 5-aminolevulinate
Step 1 of 4: porphobilinogen synthase (EC 4.2.1.24). Genes: hemB (E4M00_09020, A0A4Y9R524)
  2 5-aminolevulinate = porphobilinogen + 2 H2O + H(+) [RHEA:24064]
Step 4 of 4: uroporphyrinogen decarboxylase (EC 4.1.1.37). Genes: hemE (E4M00_09065, A0A4Y9R2C5)
  uroporphyrinogen III + 4 H(+) = coproporphyrinogen III + 4 CO2 [RHEA:19865]
